# Secondary metabolism > terpenoids > carotenoid biosynthesis > apocarotenoids > zaxinone synthase (ZAS)

Organism: Oryza sativa ssp. indica
Source: MapMan bin assignment (PLAZA 5.0)

Genes assigned to this bin (5):
- OsR498G0611671400.01
- OsR498G0815928000.01
- OsR498G0917140600.01
- OsR498G0815932400.01
- OsR498G0815934200.01

Identifier: 9.1.6.3.3
Parent bin: Secondary metabolism > terpenoids > carotenoid biosynthesis > apocarotenoids
